# Acarbose and validamycin biosynthesis - Mycolicibacterium aubagnense
KEGG pathway maub00525
Organism: Mycolicibacterium aubagnense (Prokaryotes > Bacteria > Actinomycetota > Mycolicibacterium)
The steps and any description are KEGG's general ones. This genome's genes are matched to them by orthology.
Class: Metabolism > Biosynthesis of other secondary metabolites

Reactions:
  D-Glucose 1-phosphate => dTDP-glucose. dTTP + D-Glucose 1-phosphate <=> Diphosphate + dTDP-glucose (R02328, EC 2.7.7.24). Catalysed by glucose-1-phosphate thymidylyltransferase: MAUB_36590, MAUB_36980.
  dTDP-glucose => dTDP-4-oxo-6-deoxy-D-glucose. dTDP-glucose <=> dTDP-4-oxo-6-deoxy-D-glucose + H2O (R06513, EC 4.2.1.46). Catalysed by dTDP-glucose 4,6-dehydratase: MAUB_36990.

Compounds on the reference map, across all species:
D-Glucose 1-phosphate; dTDP-glucose; dTDP-4-amino-4,6-dideoxy-D-glucose; Acarbose; dTDP-4-oxo-6-deoxy-D-glucose; Validamycin A; 2-epi-5-epi-Valiolone; 2-epi-5-epi-Valiolone 7-phosphate; 5-epi-Valiolone 7-phosphate; 5-epi-Valiolone; 2-Keto-5-epi-valiolone; Valienone; Valienone 7-phosphate; Salbostatin; Cetoniacytone A; Validoxylamine A; alpha-D-Sedoheptulopyranose 7-phosphate; Acarbose 7IV-phosphate; 5-epi-Valiolol 7-phosphate; 1-epi-Valienol 7-phosphate; 1,7-Diphospho-1-epi-valienol; NDP-1-epi-valienol 7-phosphate; dTDP-acarviose-7-phosphate; 1-epi-Valienol 1-phosphate; NDP-1-epi-valienol; Salbostatin 6'-phosphate; Validamine 7-phosphate; Validone 7-phosphate; Validoxylamine A 7'-phosphate; 2-Amino-5-epi-valiolone; 2-Aminovalienone; Cetoniacytone B; Validamycin B; Valienol 1-phosphate; GDP-valienol; Valienol 7-phosphate

Related pathways:
  Pentose phosphate pathway; Amino sugar and nucleotide sugar metabolism
